A KEGG organism pathway
Organism: Bradyrhizobium guangzhouense (Prokaryotes > Bacteria > Alphaproteobacteria > Bradyrhizobium)
Genes are placed on KEGG's reference pathway by orthology. The organism may not use every step.
Only part of this genome's gene assignments is listed here.

Reactions
- L-Selenocysteine => L-Alanine + Hydrogen selenide. L-Selenocysteine + Reduced acceptor <=> Hydrogen selenide + L-Alanine + Acceptor (R03599, EC 4.4.1.16). Catalysed by cysteine desulfurase / selenocysteine lyase: XH91_17215, XH91_19290.
- Selenate => Adenylyl selenate. ATP + Selenate <=> Diphosphate + Adenylyl selenate (R04929, EC 2.7.7.4). Catalysed by bifunctional enzyme CysN/CysC: cysC (XH91_06245); sulfate adenylyltransferase subunit 2: XH91_06250.
- L-Selenocystathionine => Selenohomocysteine. L-Selenocystathionine + H2O <=> Selenohomocysteine + Ammonia + Pyruvate (R04941, EC 4.4.1.13). Catalysed by cysteine-S-conjugate beta-lyase: metC (XH91_18665).
- Selenohomocysteine => L-Selenomethionine. Selenohomocysteine + 5-Methyltetrahydropteroyltri-L-glutamate <=> L-Selenomethionine + Tetrahydropteroyltri-L-glutamate (R09365, EC 2.1.1.13, 2.1.1.14). Catalysed by 5-methyltetrahydrofolate--homocysteine methyltransferase: XH91_05920; 5-methyltetrahydropteroyltriglutamate--homocysteine methyltransferase: XH91_13360.
- L-Selenomethionine => Methaneselenol. L-Selenomethionine + H2O <=> Methaneselenol + Ammonia + 2-Oxobutanoate (R04770, EC 4.4.1.11). Catalysed by methionine-gamma-lyase: XH91_11935.
- L-Selenomethionine => Selenomethionyl-tRNA(Met). ATP + L-Selenomethionine + tRNA(Met) <=> AMP + Diphosphate + Selenomethionyl-tRNA(Met) (R04773, EC 6.1.1.10). Catalysed by methionyl-tRNA synthetase: XH91_07545, XH91_18150.
- Selenite => Hydrogen selenide. Hydrogen selenide + 3 NADP+ + 3 H2O <=> Selenite + 3 NADPH + 5 H+ (R03596, EC 1.8.1.9). Catalysed by thioredoxin reductase (NADPH): XH91_05270, XH91_12065, trxB (XH91_29480).
- Methylselenic acid => Methaneselenol. 2 NADPH + 2 H+ + Methylselenic acid <=> 2 NADP+ + 2 H2O + Methaneselenol (R09372, EC 1.8.1.9). Catalysed by thioredoxin reductase (NADPH): XH91_05270, XH91_12065, trxB.

The pathway described above: Selenocompound metabolism - Bradyrhizobium guangzhouense
KEGG pathway bgz00450
Class: Metabolism > Metabolism of other amino acids
